L-proline degradation into L-glutamate in Arenicella xantha

Class: Amino-acid degradation. Proteins placed by automatic annotation (unreviewed entries).

Sub-pathway: L-glutamate from L-proline
Step 2 of 2: L-glutamate gamma-semialdehyde dehydrogenase (EC 1.2.1.88); proline dehydrogenase (EC 1.5.5.2). Genes: DFR28_101661 (A0A395JRS2)
  L-glutamate 5-semialdehyde + NAD(+) + H2O = L-glutamate + NADH + 2 H(+) [RHEA:30235]
  L-proline + a quinone = (S)-1-pyrroline-5-carboxylate + a quinol + H(+) [RHEA:23784]
